AGORA2 Coprococcus eutactus ERR1022287: CoA synthesis
Organism: Coprococcus eutactus ERR1022287
10 reactions and 8 genes.

reaction | equation | compartment | EC | gene rule | PMID
acyl-carrier protein synthase | apoprotein + CoA => acyl carrier protein + H+ + adenosine 3,5-bismonophosphate(4-) | cytosol | 2.7.8.7 | - | -
3-methyl-2-oxobutanoate hydroxymethyltransferase | 3-methyl-2-oxobutanoate + H2O + 5,10-Methylenetetrahydrofolate => 2-Dehydropantoate + 5,6,7,8-Tetrahydrofolate | cytosol | 2.1.2.11 | ERR1022287.contigs.RAST.CDS.869 | -
2 dehydropantoate 2 reductase | 2-Dehydropantoate + H+ + NADPH <=> NADP+ + (R)-Pantoate | cytosol | 1.1.1.169 | ERR1022287.contigs.RAST.CDS.1884 or ERR1022287.contigs.RAST.CDS.2415 | -
pantothenate synthase | beta-alanine + ATP + (R)-Pantoate => AMP + H+ + (R)-Pantothenate + Diphosphate | cytosol | 6.3.2.1 | ERR1022287.contigs.RAST.CDS.868 | -
Pantothenate Kinase | ATP + (R)-Pantothenate => D-4-Phosphopantothenate + ADP + H+ | cytosol | 2.7.1.33 | ERR1022287.contigs.RAST.CDS.2447 | -
Phosphopantothenate-Cysteine Ligase | D-4-Phosphopantothenate + ATP + L-cysteine => N-((R)-4-Phosphopantothenoyl)-L-cysteine + AMP + H+ + Diphosphate | cytosol | 6.3.2.-, 6.3.2.5 | ERR1022287.contigs.RAST.CDS.867 | -
Phosphopantothenoylcysteine Decarboxylase | N-((R)-4-Phosphopantothenoyl)-L-cysteine + H+ => CO2 + Pantetheine 4-phosphate | cytosol | 4.1.1.36 | ERR1022287.contigs.RAST.CDS.867 and ERR1022287.contigs.RAST.CDS.867 | -
Phosphopantetheine Adenylyltransferase (Ec 2.7.7.3) | ATP + H+ + Pantetheine 4-phosphate => Dephospho-CoA + Diphosphate | cytosol | - | ERR1022287.contigs.RAST.CDS.1750 | -
Dephospho Coenzyme A Kinase | ATP + Dephospho-CoA => ADP + CoA + H+ | cytosol | 2.7.1.24 | ERR1022287.contigs.RAST.CDS.1880 | -
(R)-4-Phosphopantothenate:L-Cysteine Ligase Ec:6.3.2.5 | D-4-Phosphopantothenate + CTP + L-cysteine => N-((R)-4-Phosphopantothenoyl)-L-cysteine + CMP + H+ + Diphosphate | cytosol | 6.3.2.5 | ERR1022287.contigs.RAST.CDS.867 | -

Genes: ERR1022287.contigs.RAST.CDS.1880, ERR1022287.contigs.RAST.CDS.1884, ERR1022287.contigs.RAST.CDS.2415, ERR1022287.contigs.RAST.CDS.869, ERR1022287.contigs.RAST.CDS.868, ERR1022287.contigs.RAST.CDS.2447, ERR1022287.contigs.RAST.CDS.867, ERR1022287.contigs.RAST.CDS.1750